Glutathione biosynthesis in Allosphingosinicella flava

Class: Sulfur metabolism. Proteins placed by automatic annotation (unreviewed entries).

Sub-pathway: glutathione from L-cysteine and L-glutamate
Step 2 of 2: glutathione synthase (EC 6.3.2.3). Genes: gshB (IC614_01220, A0A7T2LMH0)
  gamma-L-glutamyl-L-cysteine + glycine + ATP = glutathione + ADP + phosphate + H(+) [RHEA:13557]
